Pathway: Phenylalanine metabolism - Larimichthys crocea (large yellow croaker)
KEGG pathway lco00360
Organism: Larimichthys crocea (large yellow croaker) (Eukaryotes > Animals > Fishes > other Teleostei)
Derived from the reference map by orthology, which does not show that the pathway is active here.
Class: Metabolism > Amino acid metabolism

Reactions:
* Phenylpyruvate <=> L-Phenylalanine. L-Phenylalanine + 2-Oxoglutarate <=> Phenylpyruvate + L-Glutamate (R00694, EC 2.6.1.1, 2.6.1.5). Catalysed by tyrosine aminotransferase: tat (104938146); aspartate aminotransferase, cytoplasmic: got1 (104929943), 104930034, got1l1 (109137396); aspartate aminotransferase, mitochondrial: got2 (104927268).
* Phenylpyruvate => 2-Hydroxyphenylacetate. Phenylpyruvate + Oxygen <=> 2-Hydroxyphenylacetate + CO2 (R01372, EC 1.13.11.27). Catalysed by 4-hydroxyphenylpyruvate dioxygenase: hpda (104928774), hpdb (104933654).
* Phenylacetaldehyde <=> Phenylacetic acid. Phenylacetaldehyde + NAD+ + H2O <=> Phenylacetic acid + NADH + H+ (R02536, EC 1.2.1.5). Catalysed by aldehyde dehydrogenase (NAD(P)+): aldh3b4 (104921301), aldh3b1 (104935243).
* Phenylacetaldehyde <=> Phenylacetic acid. Phenylacetaldehyde + NADP+ + H2O <=> Phenylacetic acid + NADPH + H+ (R02537, EC 1.2.1.5). Catalysed by aldehyde dehydrogenase (NAD(P)+): aldh3b4, aldh3b1.
* Phenylpyruvate <=> 2-Hydroxy-3-phenylpropenoate (R01378, EC 5.3.2.1). Catalysed by phenylpyruvate tautomerase: mif (104922620).
* L-Phenylalanine => Phenylpyruvate. L-Phenylalanine + H2O + Oxygen <=> Phenylpyruvate + Ammonia + Hydrogen peroxide (R00689, EC 1.4.3.2). Catalysed by L-amino-acid oxidase: 104937478, 104937491, il4i1 (104940603).
* L-Phenylalanine => Phenethylamine. L-Phenylalanine <=> Phenethylamine + CO2 (R00699, EC 4.1.1.28). Catalysed by aromatic-L-amino-acid/L-tryptophan decarboxylase: ddc (104939491).
* Phenethylamine <=> Phenylacetaldehyde. Phenethylamine + Oxygen + H2O <=> Phenylacetaldehyde + Ammonia + Hydrogen peroxide (R02613, EC 1.4.3.21, 1.4.3.4). Catalysed by monoamine oxidase: maoa (104918935), si:ch211-127i16.2 (104923603); primary-amine oxidase: aoc2 (104927167).
* L-Phenylalanine => L-Tyrosine. Tetrahydrobiopterin + L-Phenylalanine + Oxygen <=> Dihydrobiopterin + L-Tyrosine + H2O (R01795, EC 1.14.16.1). Catalysed by phenylalanine-4-hydroxylase: pah (104926294).
